Pathway: Chloroalkane and chloroalkene degradation - Brevundimonas vitis
KEGG pathway bvit00625
Organism: Brevundimonas vitis (Prokaryotes > Bacteria > Alphaproteobacteria > Brevundimonas)
Genes are placed on KEGG's reference pathway by orthology. The organism may not use every step.
Class: Metabolism > Xenobiotics biodegradation and metabolism

[Reactions]
* trans-3-Chloro-2-propene-1-ol => trans-3-Chloroallyl aldehyde. trans-3-Chloro-2-propene-1-ol + NAD+ <=> trans-3-Chloroallyl aldehyde + NADH + H+ (R05233, EC 1.1.1.1). Catalysed by S-(hydroxymethyl)glutathione dehydrogenase / alcohol dehydrogenase: JIP62_06035.
* cis-3-Chloro-2-propene-1-ol => cis-3-Chloroallyl aldehyde. cis-3-Chloro-2-propene-1-ol + NAD+ <=> cis-3-Chloroallyl aldehyde + NADH + H+ (R05234, EC 1.1.1.1). Catalysed by S-(hydroxymethyl)glutathione dehydrogenase / alcohol dehydrogenase: JIP62_06035.
